Flavobacterium columnare PSFC-083016-27
=======================================

Carbohydrate-active enzymes of this genome, by CAZy family (locus or protein name [GenBank protein]).
Taxonomy ID: 996
Lineage: cellular organisms; Bacteria; Pseudomonadati; FCB group; Bacteroidota/Chlorobiota group; Bacteroidota; Flavobacteriia; Flavobacteriales; Flavobacteriaceae; Flavobacterium
Glycoside Hydrolases (GH) in 14 proteins; GlycosylTransferases (GT) in 53 proteins; Polysaccharide Lyases (PL) in 3 proteins; Carbohydrate Esterases (CE) in 4 proteins; Carbohydrate-Binding Modules (CBM) in 7 proteins

GH3
  ACSLMN_14215 [XZS75829.1]
GH5
  ACSLMN_05090 [XZS76864.1]
GH13
  ACSLMN_02395 [XZS76370.1]
GH19
  ACSLMN_07710 [XZS74634.1]
  ACSLMN_04935 (fragment) [XZS76833.1]
GH23
  ACSLMN_08285 [XZS77327.1]
GH23+CBM50+CBM50+CBM50+CBM50
  ACSLMN_04650 [XZS76782.1]
GH25
  ACSLMN_00435 [XZS76001.1]
GH73
  ACSLMN_11585 [XZS75341.1]
GH73+CBM50
  ACSLMN_07620 [XZS74617.1]
GH163
  ACSLMN_02095 [XZS76314.1]
GH166
  ACSLMN_01435 [XZS76184.1]
GH171
  ACSLMN_07225 [XZS77319.1]
GH191
  ACSLMN_12800 [XZS75566.1]
GT2
  ACSLMN_11095 [XZS75245.1]
  ACSLMN_09570 [XZS74984.1]
  ACSLMN_00535 [XZS76020.1]
  ACSLMN_12925 [XZS75590.1]
  ACSLMN_09560 [XZS74982.1]
  ACSLMN_12830 [XZS75572.1]
  ACSLMN_11100 [XZS75246.1]
  ACSLMN_06310 [XZS77091.1]
  ACSLMN_07420 [XZS74578.1]
  ACSLMN_09235 [XZS74918.1]
  ACSLMN_00570 [XZS76027.1]
  ACSLMN_03090 [XZS76491.1]
  ACSLMN_12945 [XZS75594.1]
  ACSLMN_02105 [XZS76316.1]
  ACSLMN_01585 [XZS76214.1]
  ACSLMN_05315 [XZS76900.1]
  ACSLMN_14145 [XZS75815.1]
  ACSLMN_00490 [XZS76011.1]
  ACSLMN_08245 [XZS74733.1]
  ACSLMN_00485 [XZS76010.1]
  ACSLMN_05075 [XZS76861.1]
  ACSLMN_12930 [XZS75591.1]
  ACSLMN_00655 [XZS76043.1]
GT4
  ACSLMN_00480 [XZS76009.1]
  ACSLMN_00460 [XZS76005.1]
  ACSLMN_14210 (BshA) [XZS75828.1]
  ACSLMN_00545 [XZS76022.1]
  ACSLMN_00650 [XZS76042.1]
  ACSLMN_09575 [XZS74985.1]
  ACSLMN_00495 (fragment) [XZS76012.1]
  ACSLMN_00470 [XZS76007.1]
  ACSLMN_01445 (PelF) [XZS76186.1]
  ACSLMN_11070 [XZS75241.1]
GT5
  ACSLMN_06265 (fragment) [XZS77082.1]
GT9
  ACSLMN_05355 [XZS76906.1]
GT19
  ACSLMN_02320 (LpxB) [XZS76356.1]
GT28
  ACSLMN_01925 (MurG) [XZS76281.1]
GT30
  ACSLMN_06985 [XZS77218.1]
GT32
  ACSLMN_11065 [XZS75240.1]
GT51
  ACSLMN_01245 (PbpC) [XZS76158.1]
  ACSLMN_04495 (MtgA) [XZS76752.1]
  ACSLMN_05045 [XZS76855.1]
  ACSLMN_06230 [XZS77075.1]
GT119
  ACSLMN_02260 (RodA) [XZS76345.1]
  ACSLMN_01930 [XZS76282.1]
GT121
  ACSLMN_00465 (fragment) [XZS76006.1]
GTnc
  ACSLMN_09980 [XZS75061.1]
  ACSLMN_12940 [XZS75593.1]
  ACSLMN_05500 [XZS76934.1]
  ACSLMN_13810 [XZS75754.1]
  ACSLMN_05095 [XZS76865.1]
  ACSLMN_09015 [XZS74875.1]
  ACSLMN_00540 [XZS76021.1]
PL8
  ACSLMN_05290 [XZS76895.1]
PL9
  ACSLMN_01405 [XZS76178.1]
PLnc
  ACSLMN_08560 (fragment) [XZS74788.1]
CE4
  ACSLMN_06925 [XZS77209.1]
  ACSLMN_01615 [XZS76220.1]
CE11
  ACSLMN_09785 [XZS75024.1]
CE14
  ACSLMN_10955 (Bshb1) [XZS75223.1]
CBM32
  ACSLMN_01125 [XZS76134.1]
  ACSLMN_05365 [XZS76908.1]
CBM50+CBM50+CBM50
  ACSLMN_08010 [XZS74688.1]
CBM50+CBM50+CBM50+CBM50
  ACSLMN_12990 [XZS75603.1]
  ACSLMN_12985 [XZS75602.1]